DUMP biosynthesis in Phocaeicola coprocola

Class: Pyrimidine metabolism. Proteins placed by automatic annotation (unreviewed entries).

Sub-pathway: dUMP from dCTP (dUTP route)
Step 2 of 2: dUTP diphosphatase (EC 3.6.1.23). Genes: dut (DWY20_00075, A0A412GZQ8)
  dUTP + H2O = dUMP + diphosphate + H(+) [RHEA:10248]
